Organism: Pantoea agglomerans. Proteins placed by automatic annotation (unreviewed entries).

Sub-pathway: FMN from riboflavin (ATP route)
Step 1 of 1: riboflavin kinase (EC 2.7.1.26); FAD synthase (EC 2.7.7.2). Genes: ribF (DAPPPG734_16820, A0A356RWK1)
  riboflavin + ATP = FMN + ADP + H(+) [RHEA:14357]
  FMN + ATP + H(+) = FAD + diphosphate [RHEA:17237]

Pathway: FMN biosynthesis (cofactor biosynthesis) in Pantoea agglomerans.
